Organism: Gadus morhua. Proteins placed by automatic annotation (unreviewed entries).

Member: prostaglandin-E synthase (EC 5.3.99.3). Genes: ptgesl (A0A8C4ZWX6)
  prostaglandin H2 = prostaglandin E2 [RHEA:12893]
  prostaglandin H2 = (12S)-hydroxy-(5Z,8E,10E)-heptadecatrienoate + malonaldehyde [RHEA:48644]
Member. Genes: PTGS2 (A0A8C5B8R0), ptgs1 (A0A8C5FBI7)
  (9Z,12Z)-octadecadienoate + AH2 + O2 = (9R)-hydroxy-(10E,12Z)-octadecadienoate + A + H2O [RHEA:75447]
  (9Z,12Z)-octadecadienoate + AH2 + O2 = (9S)-hydroxy-(10E,12Z)-octadecadienoate + A + H2O [RHEA:75459]
  (9Z,12Z)-octadecadienoate + AH2 + O2 = (13S)-hydroxy-(9Z,11E)-octadecadienoate + A + H2O [RHEA:75451]
  (9Z,12Z)-octadecadienoate + AH2 + O2 = (13R)-hydroxy-(9Z,11E)-octadecadienoate + A + H2O [RHEA:75455]
Member. Genes: PTGS2 (A0A8C5B4Z5)
  (9Z,12Z)-octadecadienoate + AH2 + O2 = (13S)-hydroxy-(9Z,11E)-octadecadienoate + A + H2O [RHEA:75451]
  (9Z,12Z)-octadecadienoate + AH2 + O2 = (13R)-hydroxy-(9Z,11E)-octadecadienoate + A + H2O [RHEA:75455]
  (9Z,12Z)-octadecadienoate + AH2 + O2 = (9R)-hydroxy-(10E,12Z)-octadecadienoate + A + H2O [RHEA:75447]
  (9Z,12Z)-octadecadienoate + AH2 + O2 = (9S)-hydroxy-(10E,12Z)-octadecadienoate + A + H2O [RHEA:75459]
Member. Genes: PTGS2 (A0A8C4ZYJ8), ptgs1 (A0A8C4ZYZ4)
  (9Z,12Z)-octadecadienoate + AH2 + O2 = (13S)-hydroxy-(9Z,11E)-octadecadienoate + A + H2O [RHEA:75451]
  (9Z,12Z)-octadecadienoate + AH2 + O2 = (13R)-hydroxy-(9Z,11E)-octadecadienoate + A + H2O [RHEA:75455]
  (9Z,12Z)-octadecadienoate + AH2 + O2 = (9S)-hydroxy-(10E,12Z)-octadecadienoate + A + H2O [RHEA:75459]
  (9Z,12Z)-octadecadienoate + AH2 + O2 = (9R)-hydroxy-(10E,12Z)-octadecadienoate + A + H2O [RHEA:75447]
Member. Genes: ptgs1 (A0A8C4ZIB6), PTGS2 (A0A8C4ZV83)
  (9Z,12Z)-octadecadienoate + AH2 + O2 = (9S)-hydroxy-(10E,12Z)-octadecadienoate + A + H2O [RHEA:75459]
  (9Z,12Z)-octadecadienoate + AH2 + O2 = (9R)-hydroxy-(10E,12Z)-octadecadienoate + A + H2O [RHEA:75447]
  (9Z,12Z)-octadecadienoate + AH2 + O2 = (13S)-hydroxy-(9Z,11E)-octadecadienoate + A + H2O [RHEA:75451]
  (9Z,12Z)-octadecadienoate + AH2 + O2 = (13R)-hydroxy-(9Z,11E)-octadecadienoate + A + H2O [RHEA:75455]
Member. Genes: PTGS2 (A0A8C4ZBW1)
  (9Z,12Z)-octadecadienoate + AH2 + O2 = (9S)-hydroxy-(10E,12Z)-octadecadienoate + A + H2O [RHEA:75459]
  (9Z,12Z)-octadecadienoate + AH2 + O2 = (13S)-hydroxy-(9Z,11E)-octadecadienoate + A + H2O [RHEA:75451]
  (9Z,12Z)-octadecadienoate + AH2 + O2 = (13R)-hydroxy-(9Z,11E)-octadecadienoate + A + H2O [RHEA:75455]
  (9Z,12Z)-octadecadienoate + AH2 + O2 = (9R)-hydroxy-(10E,12Z)-octadecadienoate + A + H2O [RHEA:75447]
Other members. Genes: ptgs1 (A0A8C5BU89)

Pathway: prostaglandin biosynthesis (lipid metabolism) in Gadus morhua.
